Peptidoglycan recycling in Nitrosomonas marina

Class: Cell wall biogenesis. Proteins placed by automatic annotation (unreviewed entries).

Member: anhydro-N-acetylmuramic acid kinase (EC 2.7.1.170). Genes: anmK (SAMN05216326_10936, A0A1I0B3I5)
  1,6-anhydro-N-acetyl-beta-muramate + ATP + H2O = N-acetyl-D-muramate 6-phosphate + ADP + H(+) [RHEA:24952]
Member: UDP-N-acetylmuramate L-alanyl-gamma-D-glutamyl-meso-2,6-diaminoheptanedioate ligase (EC 6.3.2.45). Genes: mpl (SAMN05216326_10348, A0A1H9Z1G7)
  UDP-N-acetyl-alpha-D-muramate + L-alanyl-gamma-D-glutamyl-meso-2,6-diaminopimelate + ATP = UDP-N-acetyl-alpha-D-muramoyl-L-alanyl-gamma-D-glutamyl-meso-2,6-diaminopimelate + ADP + phosphate + H(+) [RHEA:29563]
Other members. Genes: nagZ (SAMN05216326_10528, A0A1H9ZRZ6)
